MapMan bin: RNA processing > RNA modification > histidine-tRNA maturation > histidine-tRNA guanylyltransferase (ICA)
Species: Cardamine hirsuta
Database: MapMan bin assignment (PLAZA 5.0)
Identifier: 16.5.10.1
Parent bin: RNA processing > RNA modification > histidine-tRNA maturation

Genes assigned to this bin (2):
- CARHR125230
- CARHR008820
